A KEGG organism pathway
Organism: Myotis lucifugus (little brown bat) (Eukaryotes > Animals > Mammals > Chiroptera)
Projected from a reference pathway through KEGG orthologs, so not all of it need apply to this organism.

Interactions and regulation (reference wiring, genes placed by orthology):
* PRL activates PRLR.
* PRLR activates JAK2.
* JAK2 activates SHC1/SHC3/SHC4.
* SHC1/SHC3/SHC4 activates SRC and GRB2.
* SRC activates PIK3CD group (PIK3CD, PIK3CA, PIK3CB, PIK3R3, PIK3R1, PIK3R2, 102419324 [PIK3R1_2_3], 102441522 [PIK3R1_2_3]).
* PIK3CD group activates Phosphatidylinositol-3,4,5-trisphosphate.
* Phosphatidylinositol-3,4,5-trisphosphate activates AKT3/AKT2/102443279 [AKT].
* AKT3/AKT2/102443279 [AKT] inhibits FOXO3 by phosphorylation.
* FOXO3 induces expression of GALT.
* GRB2 activates SOS2/SOS1.
* SOS2/SOS1 activates KRAS/NRAS.
* KRAS/NRAS activates RAF1 and MAPK9/MAPK8/MAPK10.
* MAPK9/MAPK8/MAPK10 activates MAPK14/102438914 [P38].
* MAPK14/102438914 [P38] activates MAPK1/MAPK3.
* MAPK1/MAPK3 indirectly activates FOS.
* FOS induces expression of CCND1.
* RAF1 activates MAP2K1/MAP2K2 by phosphorylation.
* RAF1 activates PIK3CD group.
* RAF1 activates Phosphatidylinositol-3,4,5-trisphosphate.
* AKT3/AKT2/102443279 [AKT] inhibits GSK3B by phosphorylation.
* GSK3B inhibits CCND1 by phosphorylation.
* MAP2K1/MAP2K2 activates MAPK1/MAPK3 by phosphorylation.
* JAK2 activates STAT1 group (STAT1, STAT3, STAT5A, 102424720 [STAT5B]).
* STAT1 group induces expression of CCND1, CISH, TNFSF11, ELF5, 102418194 [CSN2]/102418509 [CSN2]/102418818 [CSN2], LHCGR, ESR1/ESR2, IRF1, PRLR, SLC2A2, GCK, CCND2 and INS.
* CISH inhibits PRLR.
* SOCS1 group (SOCS1, SOCS2, SOCS3, SOCS4, SOCS5, SOCS7, SOCS6) inhibits JAK2 and STAT1 group.
* TNFSF11 activates TNFRSF11A.
* TNFRSF11A indirectly activates NFKB1/RELA.
* NFKB1/RELA induces expression of CCND1.
* CGA activates LHCGR.
* LHCGR indirectly activates 102417518 [CYP17A].

Genes:
* 102417518: steroid 17-alpha-hydroxylase/17,20 lyase [K00512; EC 1.14.14.19, 1.14.14.32]
* PIK3CD (102422649): LOW QUALITY PROTEIN: phosphatidylinositol 4,5-bisphosphate 3-kinase catalytic subunit delta isoform [K00922; EC 2.7.1.153]
* PIK3CA (102433534): phosphatidylinositol 4,5-bisphosphate 3-kinase catalytic subunit alpha isoform isoform X1 [K00922; EC 2.7.1.153]
* PIK3CB (102441064): phosphatidylinositol 4,5-bisphosphate 3-kinase catalytic subunit beta isoform isoform X1 [K00922; EC 2.7.1.153]
* GALT (102423614): galactose-1-phosphate uridylyltransferase isoform X1 [K00965; EC 2.7.7.12]
* NFKB1 (102435748): nuclear factor NF-kappa-B p105 subunit isoform X1 [K02580]
* 102419324: LOW QUALITY PROTEIN: phosphatidylinositol 3-kinase regulatory subunit beta-like [K02649]
* PIK3R3 (102426106): phosphatidylinositol 3-kinase regulatory subunit gamma [K02649]
* PIK3R1 (102427890): phosphatidylinositol 3-kinase regulatory subunit alpha isoform X2 [K02649]
* PIK3R2 (102429230): phosphatidylinositol 3-kinase regulatory subunit beta [K02649]
* 102441522: LOW QUALITY PROTEIN: phosphatidylinositol 3-kinase regulatory subunit beta-like [K02649]
* GSK3B (102428794): glycogen synthase kinase-3 beta isoform X13 [K03083; EC 2.7.11.26]
* SOS2 (102437531): son of sevenless homolog 2 isoform X1 [K03099]
* SOS1 (102442926): son of sevenless homolog 1 [K03099]
* LHCGR (102435177): lutropin-choriogonadotropic hormone receptor [K04248]
* GRB2 (102421027): growth factor receptor-bound protein 2 isoform X1 [K04364]
* RAF1 (102434453): RAF proto-oncogene serine/threonine-protein kinase isoform X1 [K04366; EC 2.7.11.1]
* MAP2K1 (102417411): dual specificity mitogen-activated protein kinase kinase 1 isoform X2 [K04368; EC 2.7.12.2]
* MAP2K2 (102423748): dual specificity mitogen-activated protein kinase kinase 2 [K04369; EC 2.7.12.2]
* MAPK1 (102417755): mitogen-activated protein kinase 1 [K04371; EC 2.7.11.24]
* MAPK3 (102422236): mitogen-activated protein kinase 3 [K04371; EC 2.7.11.24]
* FOS (102417433): proto-oncogene c-Fos [K04379]
* MAPK9 (102418507): mitogen-activated protein kinase 9 isoform X1 [K04440; EC 2.7.11.24]
* MAPK8 (102430582): mitogen-activated protein kinase 8 isoform X1 [K04440; EC 2.7.11.24]
* MAPK10 (102437455): mitogen-activated protein kinase 10 isoform X1 [K04440; EC 2.7.11.24]
* MAPK14 (102437934): mitogen-activated protein kinase 14 isoform X1 [K04441; EC 2.7.11.24]
* 102438914: mitogen-activated protein kinase 12 [K04441; EC 2.7.11.24]
* JAK2 (102420466): LOW QUALITY PROTEIN: tyrosine-protein kinase JAK2 [K04447; EC 2.7.10.2]
* AKT3 (102439923): RAC-gamma serine/threonine-protein kinase isoform X1 [K04456; EC 2.7.11.1]
* AKT2 (102443221): RAC-beta serine/threonine-protein kinase [K04456; EC 2.7.11.1]
* 102443279: leukocyte immunoglobulin-like receptor subfamily A member 6 [K04456; EC 2.7.11.1]
* CCND1 (102441858): G1/S-specific cyclin-D1 isoform X1 [K04503]
* INS (102430737): insulin [K04526]
* STAT3 (102422489): signal transducer and activator of transcription 3 isoform X1 [K04692]
* SOCS1 (102441637): suppressor of cytokine signaling 1 [K04694]
* SOCS2 (102426869): suppressor of cytokine signaling 2 [K04695]
* SOCS3 (102424919): suppressor of cytokine signaling 3 [K04696]
* SOCS4 (102434218): suppressor of cytokine signaling 4 [K04697]
* SOCS5 (102432266): suppressor of cytokine signaling 5 [K04698]
* SOCS7 (102425272): suppressor of cytokine signaling 6/7 [K04699]
* SOCS6 (102434820): suppressor of cytokine signaling 6/7 [K04699]
* CISH (102436656): cytokine inducible SH2-containing protein [K04701]
* RELA (102424236): transcription factor p65 [K04735]
* PRLR (102425246): prolactin receptor isoform X1 [K05081]
* TNFRSF11A (102442443): tumor necrosis factor receptor superfamily member 11A [K05147]
* PRL (102420245): LOW QUALITY PROTEIN: prolactin [K05439]
* TNFSF11 (102427077): tumor necrosis factor ligand superfamily member 11 [K05473]
* SRC (102430207): proto-oncogene tyrosine-protein kinase Src isoform X1 [K05704; EC 2.7.10.2]
* SHC1 (102430334): SHC-transforming protein 1 isoform X2 [K06279]
* SLC2A2 (102417181): solute carrier family 2, facilitated glucose transporter member 2 [K07593]
* KRAS (102431999): GTPase KRas isoform X1 [K07827]
* NRAS (102430744): GTPase NRas [K07828]
* CGA (102427356): glycoprotein hormones alpha chain [K08522]
* ESR1 (102440234): estrogen receptor [K08550]
* ESR2 (102427484): estrogen receptor beta isoform X1 [K08551]
* FOXO3 (102440021): forkhead box protein O3 [K09408]
* IRF1 (102430451): interferon regulatory factor 1 isoform X1 [K09444]
* CCND2 (102422703): G1/S-specific cyclin-D2 [K10151]
* STAT1 (102424662): signal transducer and activator of transcription 1-alpha/beta isoform X1 [K11220]
* STAT5A (102423996): signal transducer and activator of transcription 5A isoform X1 [K11223]
* 102424720: signal transducer and activator of transcription 5B [K11224]
* GCK (102436756): glucokinase [K12407; EC 2.7.1.2]
* ELF5 (102423113): E74-like factor 5 [K17101]
* 102418194: beta-casein-like [K17107]
* 102418509: beta-casein-like isoform X1 [K17107]
* 102418818: beta-casein-like [K17107]
* SHC3 (102435382): LOW QUALITY PROTEIN: SHC-transforming protein 3 [K17448]
* SHC4 (102431548): LOW QUALITY PROTEIN: SHC-transforming protein 4 [K17449]

The pathway described above: Prolactin signaling pathway - Myotis lucifugus (little brown bat)
KEGG pathway mlf04917
Class: Organismal Systems > Endocrine system

Prolactin (PRL) is a polypeptide hormone known to be involved in a wide range of biological functions including osmoregulation, lactation, reproduction, growth and development, endocrinology and metabolism, brain and behavior, and immunomodulation. PRL mediates its action through PRLR, a transmembrane protein of the hematopoietin cytokine receptor superfamily. At the protein level, the long PRLR isoform (long-R) and several short PRLR isoforms (short-R) have been detected. Acting through the long-R, PRL activates many signaling cascades including Jak2/Stat, the major cascade, Src kinase, phosphatidylinositol-3-kinase (PI3K)/AKT, and mitogen-activated protein kinase (MAPK) pathways. PRL cannot activate Jak2/Stat5 through the short-R, but can activate pathways including MAPK and PI3K pathways.
